Aromatic Compounds Degradation, B Ketoadipate pathway in Bariatricus massiliensis AT12
Subsystem of EMBL GEMs Bariatricus massiliensis AT12, a genome-scale metabolic model of Bariatricus massiliensis AT12. It holds 5 reactions and 1 gene.
The model file names no subsystems; reactions are grouped by the subsystem or pathway that their identifiers have in BiGG, VMH, KEGG or MetaCyc, so a group may be only a fragment of its pathway.

reaction | equation | compartment | EC | gene rule | PMID
Dehydroshikimate dehydratase | 3-Dehydroshikimate => H2O + 3,4-Dihydroxybenzoate | cytosol | 4.2.1.118 | - | -
Protocatechuate 3 4 dioxygenase | O2 + 3,4-Dihydroxybenzoate => 2 H+ + Cis,cis-Butadiene-1,2,4-tricarboxylate | cytosol | 1.13.11.3 | - | -
MUCCY kt | H+ + Cis,cis-Butadiene-1,2,4-tricarboxylate => 4-Carboxymuconolactone | cytosol | 5.5.1.2 | - | -
3-oxoadipate enol-lactone hydrolase | H2O + 5-Oxo-4,5-dihydrofuran-2-acetate => H+ + 3-Oxoadipate | cytosol | 3.1.1.24 | WP_066738268.1 | -
3-oxoadipate CoA-transferase | Succinyl-CoA + 3-Oxoadipate => 3-Oxoadipyl-CoA + Succinate | cytosol | 2.8.3.6 | - | -